Tetrahydrofolate biosynthesis in Elizabethkingia bruuniana

Class: Cofactor biosynthesis. Proteins placed by automatic annotation (unreviewed entries).

Sub-pathway: 2-amino-4-hydroxy-6-hydroxymethyl-7,8-dihydropteridine diphosphate from 7,8-dihydroneopterin triphosphate
Step 3 of 4: dihydroneopterin aldolase (EC 4.1.2.25). Genes: folB (I6H88_05685, A0A7T7V376)
  7,8-dihydroneopterin = 6-hydroxymethyl-7,8-dihydropterin + glycolaldehyde [RHEA:10540]

Sub-pathway: 7,8-dihydrofolate from 2-amino-4-hydroxy-6-hydroxymethyl-7,8-dihydropteridine diphosphate and 4-aminobenzoate
Step 1 of 2: dihydropteroate synthase (EC 2.5.1.15). Genes: folP (I6H88_01260, A0A7T7ZZ46)
  (7,8-dihydropterin-6-yl)methyl diphosphate + 4-aminobenzoate = 7,8-dihydropteroate + diphosphate [RHEA:19949]

Sub-pathway: 5,6,7,8-tetrahydrofolate from 7,8-dihydrofolate
Step 1 of 1: dihydrofolate reductase (EC 1.5.1.3). Genes: I6H88_10760 (A0A7T7V3G1)
  (6S)-5,6,7,8-tetrahydrofolate + NADP(+) = 7,8-dihydrofolate + NADPH + H(+) [RHEA:15009]

Not placed at a step:
Other members. Genes: folK (I6H88_05890, A0A7T7V1Q5)
